Shoot gravitropism: development, growth, and architecture of shoot in response to gravity

Organism: Quercus suber
Source: Plant Reactome R-QSU-9924422; GO: gravitropism (GO:0009630)

Inferred computationally, by protein orthology, from the curated rice pathway; names of forms and residue numbers follow that pathway's proteins.

Parent pathway: Gravitropism under normal or artificial gravity environments
Contains the pathways:
- Gravity sensing and statolith sedimentation
- Strigolactone signaling
- Strigolactone-mediated axillary bud dormancy and suppression of tillering
- Shoot (tiller) formation and regulation of tiller angle

Participating genes (sub-pathways included) (41): LOC111982962, LOC111982976, LOC111992501, LOC111994556, LOC112005985, gene-CFP56_07210, gene-CFP56_08813, gene-CFP56_10822, gene-CFP56_13741, gene-CFP56_15647, gene-CFP56_15648, gene-CFP56_15649, gene-CFP56_17040, gene-CFP56_18281, gene-CFP56_19007, gene-CFP56_19838, gene-CFP56_24951, gene-CFP56_26413, gene-CFP56_32542, gene-CFP56_32605, gene-CFP56_35675, gene-CFP56_36040, gene-CFP56_37828, gene-CFP56_37934, gene-CFP56_38088, gene-CFP56_40751, gene-CFP56_40941, gene-CFP56_41593, gene-CFP56_43260, gene-CFP56_46927, gene-CFP56_48281, gene-CFP56_53429, gene-CFP56_53464, gene-CFP56_57350, gene-CFP56_57520, gene-CFP56_58373, gene-CFP56_61047, gene-CFP56_63701, gene-CFP56_63704, gene-CFP56_66759, gene-CFP56_66920